L-valine degradation I

Organism: Daucus carota subsp. Sativus
Source: CarrotCyc enzyme list, placed on PMN pathways by enzyme name (computationally predicted pathway/genome database)

Reactions in order:
1. L-valine + 2-oxoglutarate <=> L-glutamate + 3-methyl-2-oxobutanoate (EC 2.6.1.42; BRANCHED-CHAINAMINOTRANSFERVAL-RXN)
   no enzyme is linked to this step in the database
2. 3-methyl-2-oxobutanoate + coenzyme A + NAD+ => isobutanoyl-CoA + CO2 + NADH (EC 1.2.1.25; 1.2.1.25-RXN)
   no enzyme is linked to this step in the database
3. isobutanoyl-CoA + an oxidized electron-transfer flavoprotein + H+ => methylacrylyl-CoA + a reduced electron-transfer flavoprotein (EC 1.3.8.5; MEPROPCOA-FAD-RXN)
   no enzyme is linked to this step in the database
4. methylacrylyl-CoA + H2O => (S)-3-hydroxy-isobutanoyl-CoA (EC 4.2.1.17; METHYLACYLYLCOA-HYDROXY-RXN)
   no enzyme is linked to this step in the database
5. (S)-3-hydroxy-isobutanoyl-CoA + H2O => (S)-3-hydroxy-isobutanoate + H+ + coenzyme A (EC 3.1.2.4; 3-HYDROXYISOBUTYRYL-COA-HYDROLASE-RXN)
   enzyme: 3-hydroxyisobutyryl-CoA hydrolase, encoded by DCAR_003012, DCAR_029547, DCAR_031874, DCAR_031875, DCAR_012089, DCAR_012088, DCAR_009815
6. (S)-3-hydroxy-isobutanoate + NAD+ => H+ + NADH + (S)-methylmalonate-semialdehyde (EC 1.1.1.31; 3-HYDROXYISOBUTYRATE-DEHYDROGENASE-RXN)
   enzyme: 3-hydroxyisobutyrate dehydrogenase, encoded by DCAR_007835
7. (S)-methylmalonate-semialdehyde + coenzyme A + NAD+ + H2O => propanoyl-CoA + hydrogen carbonate + NADH + H+ (EC 1.2.1.27; RXN-11213)
   enzyme: methylmalonate-semialdehyde dehydrogenase, encoded by DCAR_003441, DCAR_001847, DCAR_021901
8. L-glutamate + (S)-methylmalonate-semialdehyde <=> 2-oxoglutarate + (S)-3-amino-2-methylpropanoate (EC 2.6.1.22; 2.6.1.22-RXN)
   no enzyme is linked to this step in the database
   follows step 6

Genes (11): DCAR_003012, DCAR_029547, DCAR_031874, DCAR_031875, DCAR_012089, DCAR_012088, DCAR_009815, DCAR_007835, DCAR_003441, DCAR_001847, DCAR_021901

Identifier: VALDEG-PWY
Pathway class: L-valine Degradation
Linked pathways: 3-methyl-2-oxobutanoate -> phosphopantothenate biosynthesis I
Evidence in the reference record: computational

Summary (from the reference record of this pathway):
In plants the branched-chain amino acids, leucine, isoleucine and valine, can be broken down. The end products of the catabolic pathways, acetyl-CoA, propionyl-CoA and acetoacetate, enter the TCA cycle to generate energy. The branched-chain amino acids promote their own degradations, but only during seed germination, senescence, or under sugar starvation. It suggests the degradation pathways provide alternative carbon sources for the plant during severe conditions. In addition, the branched-chain amino acids and their derived alpha-keto acids are cytotoxic. Thus the degradation pathways may be an important detoxification mechanism to prevent their build-up. Degradation of the three branched-chain amino acids shares the same enzymes for the initial steps. All the Arabidopsis enzymes for leucine degradation have been detected in mitochondria[PMID 14764908], suggesting a mitochondrial location of the pathway. A few later step enzymes for isoleucine and valine degradation were not detected in this organelle. Rather, they were found in peroxisomes. It is possible that the degradation of isoleucine and valine spans mitochondria and peroxisomes in Arabidopsis[PMID 14764908]. In some other plants including mung bean and sunflower, isolated peroxisomes can convert labeled branched-chain amino acids to propionyl- and acetyl-CoAs. It indicates peroxisomes could be the sole location of branched-chain amino acid degradation pathways in certain species[PMID 16666252, 16667190].
